Organism: Vreelandella subterranea. Proteins placed by automatic annotation (unreviewed entries).

Sub-pathway: 2-oxobutanoate from L-threonine
Step 1 of 1: threonine ammonia-lyase (EC 4.3.1.19). Genes: ilvA (SAMN04487958_101550, A0A1H9Q5M5)
  L-threonine = 2-oxobutanoate + NH4(+) [RHEA:22108]

Sub-pathway: L-isoleucine from 2-oxobutanoate
Step 1 of 4: acetolactate synthase (EC 2.2.1.6). Genes: SAMN04487958_1014 (A0A1H9NXJ5), SAMN04487958_1015 (A0A1H9NZC0)
  2 pyruvate + H(+) = (2S)-2-acetolactate + CO2 [RHEA:25249]
Step 2 of 4: ketol-acid reductoisomerase (NADP(+)) (EC 1.1.1.86); ketol-acid reductoisomerase [NAD(P)(+)] (EC 1.1.1.383). Genes: ilvC (SAMN04487958_1012, A0A1H9NXD8)
  (2R)-2,3-dihydroxy-3-methylbutanoate + NADP(+) = (2S)-2-acetolactate + NADPH + H(+) [RHEA:22068]
  (2R,3R)-2,3-dihydroxy-3-methylpentanoate + NADP(+) = (S)-2-ethyl-2-hydroxy-3-oxobutanoate + NADPH + H(+) [RHEA:13493]
Step 3 of 4: dihydroxy-acid dehydratase (EC 4.2.1.9). Genes: ilvD (SAMN04487958_104136, A0A1H9T0S6)
  (2R)-2,3-dihydroxy-3-methylbutanoate = 3-methyl-2-oxobutanoate + H2O [RHEA:24809]
  (2R,3R)-2,3-dihydroxy-3-methylpentanoate = (S)-3-methyl-2-oxopentanoate + H2O [RHEA:27694]
Step 4 of 4: branched-chain-amino-acid transaminase (EC 2.6.1.42). Genes: SAMN04487958_10677 (A0A1H9U4Y9)
  L-leucine + 2-oxoglutarate = 4-methyl-2-oxopentanoate + L-glutamate [RHEA:18321]
  L-valine + 2-oxoglutarate = 3-methyl-2-oxobutanoate + L-glutamate [RHEA:24813]
  L-isoleucine + 2-oxoglutarate = (S)-3-methyl-2-oxopentanoate + L-glutamate [RHEA:24801]
Step 4 of 4: branched-chain-amino-acid transaminase (EC 2.6.1.42). Genes: ilvE (SAMN04487958_11920, A0A1H9WPR5)
  L-isoleucine + 2-oxoglutarate = (S)-3-methyl-2-oxopentanoate + L-glutamate [RHEA:24801]
  L-valine + 2-oxoglutarate = 3-methyl-2-oxobutanoate + L-glutamate [RHEA:24813]
  L-leucine + 2-oxoglutarate = 4-methyl-2-oxopentanoate + L-glutamate [RHEA:18321]

Pathway: L-isoleucine biosynthesis (amino-acid biosynthesis) in Vreelandella subterranea.
